One subsystem of EMBL GEMs Acidovorax konjaci DSM 7481, a genome-scale metabolic model of Acidovorax konjaci DSM 7481: 10 reactions and 9 genes.
The model file names no subsystems; reactions are grouped by the subsystem or pathway that their identifiers have in BiGG, VMH, KEGG or MetaCyc, so a group may be only a fragment of its pathway.

1. Folate reductase, EC 1.5.1.3
   NADPH + Folate → 7,8-Dihydrofolate + NADP+  (cytosol)
   Genes: WP_092954559.1

2. Glycolaldehyde dehydrogenase, EC 1.2.1.21
   Glycolaldehyde + H2O + NAD+ → Glycolate + 2 H+ + NADH  (cytosol)
   Genes: WP_092950207.1

3. 2-amino-4-hydroxy-6-hydroxymethyldihydropteridine diphosphokinase
   ATP + 2 Amino 4 hydroxy 6 hydroxymethyl 7 8 dihydropteridine → AMP + H+ + 2 Amino 4 hydroxy 6 hydroxymethyl 7 8 dihydropteridine diphosphate  (cytosol)
   Genes: WP_092956751.1

4. Dihydropteroate synthase, EC 2.5.1.15
   4-Aminobenzoate + 2 Amino 4 hydroxy 6 hydroxymethyl 7 8 dihydropteridine diphosphate → Dihydropteroate + Diphosphate  (cytosol)
   Genes: WP_092950247.1

5. Methylenetetrahydrofolate dehydrogenase (NADP), EC 1.5.1.5
   5,10-Methylenetetrahydrofolate + NADP+ ⇌ 5,10-Methenyltetrahydrofolate + NADPH  (cytosol)
   Genes: WP_092957699.1

6. Methenyltetrahydrofolate cyclohydrolase, EC 3.5.4.9
   H2O + 5,10-Methenyltetrahydrofolate ⇌ 10-Formyltetrahydrofolate + H+  (cytosol)
   Genes: WP_092957699.1

7. Formyltetrahydrofolate deformylase, EC 3.5.1.10
   10-Formyltetrahydrofolate + H2O → Formate + H+ + 5,6,7,8-Tetrahydrofolate  (cytosol)
   Genes: WP_092952137.1

8. Tetrahydrofolate aminomethyltransferase, EC 2.1.2.10
   H2O + 5,10-Methenyltetrahydrofolate → 5-Formyltetrahydrofolate + H+  (cytosol)
   Genes: WP_092950322.1

9. Aminomethyltransferase, EC 2.1.2.10
   5-Formyltetrahydrofolate + H+ → H2O + 5,10-Methenyltetrahydrofolate  (cytosol)
   Genes: WP_092952430.1

10. 5 10 methylenetetrahydrofolatereductase  NADPH, EC 1.5.1.20
   2 H+ + 5,10-Methylenetetrahydrofolate + NADPH → 5-Methyltetrahydrofolate + NADP+  (cytosol)
   Genes: WP_092949730.1

Subsystem: Folate Metabolism